L-valine degradation in Parastrongyloides trichosuri

Class: Amino-acid degradation. Proteins placed by automatic annotation (unreviewed entries).

Member: 3-hydroxyisobutyrate dehydrogenase (EC 1.1.1.31). Genes: A0A0N4ZQF7
  3-hydroxy-2-methylpropanoate + NAD(+) = 2-methyl-3-oxopropanoate + NADH + H(+) [RHEA:17681]
Member: 3-hydroxyisobutyryl-CoA hydrolase (EC 3.1.2.4). Genes: A0A0N4ZA03
  3-hydroxy-2-methylpropanoyl-CoA + H2O = 3-hydroxy-2-methylpropanoate + CoA + H(+) [RHEA:20888]
